A KEGG organism pathway
Organism: Saccharolobus sp. A20 (Prokaryotes > Archaea > Thermoproteota > Saccharolobus)
Projected from a reference pathway through KEGG orthologs, so not all of it need apply to this organism.

## Reactions
Glutathione => Cys-Gly + L-Glutamate. Glutathione + H2O <=> Cys-Gly + L-Glutamate (R00494, EC 3.4.19.13). Catalysed by gamma-glutamyltranspeptidase / glutathione hydrolase: BFU36_05985.
Cys-Gly => Glycine + L-Cysteine. Cys-Gly + H2O <=> L-Cysteine + Glycine (R00899, EC 3.4.11.2). Catalysed by aminopeptidase N: BFU36_12375.
Glutathione + L-Amino acid => (5-L-Glutamyl)-L-amino acid + Cys-Gly. Glutathione + L-Amino acid <=> Cys-Gly + (5-L-Glutamyl)-L-amino acid (R01262, EC 2.3.2.2). Catalysed by gamma-glutamyltranspeptidase / glutathione hydrolase: BFU36_05985.
R-S-Glutathione => R-S-Cysteinylglycine + L-Glutamate. R-S-Glutathione + H2O <=> R-S-Cysteinylglycine + L-Glutamate (R03916, EC 2.3.2.2). Catalysed by gamma-glutamyltranspeptidase / glutathione hydrolase: BFU36_05985.
R-S-Cysteinylglycine => S-Substituted L-cysteine + Glycine. R-S-Cysteinylglycine + H2O <=> S-Substituted L-cysteine + Glycine (R04951, EC 3.4.11.2). Catalysed by aminopeptidase N: BFU36_12375.
NADP+ => NADPH. Isocitrate + NADP+ <=> 2-Oxoglutarate + CO2 + NADPH + H+ (R00267, EC 1.1.1.42). Catalysed by isocitrate dehydrogenase: BFU36_09635.
Putrescine => Spermidine. S-Adenosylmethioninamine + Putrescine <=> 5'-Methylthioadenosine + Spermidine (R01920, EC 2.5.1.16). Catalysed by spermidine synthase: BFU36_02120.
Cadaverine => Aminopropylcadaverine. S-Adenosylmethioninamine + Cadaverine <=> 5'-Methylthioadenosine + Aminopropylcadaverine (R08359, EC 2.5.1.16). Catalysed by spermidine synthase: BFU36_02120.

This pathway is Glutathione metabolism - Saccharolobus sp. A20.
KEGG pathway sula00480
Class: Metabolism > Metabolism of other amino acids
